Alanine, aspartate and glutamate metabolism - Clavelina lepadiformis (light-bulb sea squirt)
KEGG pathway clep00250
Organism: Clavelina lepadiformis (light-bulb sea squirt) (Eukaryotes > Animals > other Chordates > Tunicates)
The steps and any description are KEGG's general ones. This genome's genes are matched to them by orthology.
Only part of this genome's gene assignments is listed here.
Class: Metabolism > Amino acid metabolism

## GABA (gamma-Aminobutyrate) shunt (module M00027, partly present)
1) L-Glutamate => 4-Aminobutanoate. L-Glutamate <=> 4-Aminobutanoate + CO2 (R00261, EC 4.1.1.15). Catalysed by glutamate decarboxylase: 143465272.
2) 4-Aminobutanoate <=> Succinate semialdehyde. Reaction R01648 or R10178.
3) Succinate semialdehyde => Succinate. Succinate semialdehyde + NAD+ + H2O <=> Succinate + NADH + H+ (R00713, EC 1.2.1.24). Catalysed by succinate-semialdehyde dehydrogenase: 143452203.

## Further reactions
L-Glutamate <=> Ammonia + 2-Oxoglutarate. L-Glutamate + NAD+ + H2O <=> 2-Oxoglutarate + Ammonia + NADH + H+ (R00243, EC 1.4.1.3). Catalysed by glutamate dehydrogenase (NAD(P)+): 143462695.
L-Glutamate <=> Ammonia + 2-Oxoglutarate. L-Glutamate + NADP+ + H2O <=> 2-Oxoglutarate + Ammonia + NADPH + H+ (R00248, EC 1.4.1.3, 1.4.1.4). Catalysed by glutamate dehydrogenase (NAD(P)+): 143462695; glutamate dehydrogenase (NADP+): 143461247.
L-Glutamate => L-Glutamine. ATP + L-Glutamate + Ammonia <=> ADP + Orthophosphate + L-Glutamine (R00253, EC 6.3.1.2). Catalysed by glutamine synthetase: 143465062.
L-Glutamine => Ammonia + L-Glutamate. L-Glutamine + H2O <=> L-Glutamate + Ammonia (R00256, EC 3.5.1.2, 6.3.5.5). Catalysed by glutaminase: 143471103; carbamoyl-phosphate synthase / aspartate carbamoyltransferase / dihydroorotase: 143468535.
L-Glutamine => Carbamoyl phosphate. 2 ATP + L-Glutamine + HCO3- + H2O <=> 2 ADP + Orthophosphate + L-Glutamate + Carbamoyl phosphate (R00575, EC 6.3.5.5). Catalysed by carbamoyl-phosphate synthase / aspartate carbamoyltransferase / dihydroorotase: 143468535.
2-Oxoglutaramate => 2-Oxoglutarate. 2-Oxoglutaramate + H2O <=> 2-Oxoglutarate + Ammonia (R00269, EC 3.5.1.3). Catalysed by omega-amidase: 143446995.
L-Glutamine => D-Glucosamine 6-phosphate. L-Glutamine + D-Fructose 6-phosphate <=> L-Glutamate + D-Glucosamine 6-phosphate (R00768, EC 2.6.1.16). Catalysed by glutamine---fructose-6-phosphate transaminase (isomerizing): 143464463.
L-Glutamine => 5-Phosphoribosylamine. 5-Phosphoribosylamine + Diphosphate + L-Glutamate <=> L-Glutamine + 5-Phospho-alpha-D-ribose 1-diphosphate + H2O (R01072, EC 2.4.2.14). Catalysed by amidophosphoribosyltransferase: 143451392.
L-Alanine <=> Pyruvate. L-Alanine + 2-Oxoglutarate <=> Pyruvate + L-Glutamate (R00258, EC 2.6.1.2). Catalysed by alanine transaminase: 143451393.
2-Oxosuccinamate => Oxaloacetate. 2-Oxosuccinamate + H2O <=> Oxaloacetate + Ammonia (R00348, EC 3.5.1.3). Catalysed by omega-amidase: 143446995.
L-Aspartate <=> Oxaloacetate. L-Aspartate + 2-Oxoglutarate <=> Oxaloacetate + L-Glutamate (R00355, EC 2.6.1.1). Catalysed by aspartate aminotransferase, mitochondrial: 143462543.
N-Acetyl-L-aspartate => L-Aspartate. N-Acetyl-L-aspartate + H2O <=> Acetate + L-Aspartate (R00488, EC 3.5.1.15). Catalysed by aspartoacylase: 143445722.
L-Aspartate <=> L-Asparagine. ATP + L-Aspartate + L-Glutamine + H2O <=> AMP + Diphosphate + L-Asparagine + L-Glutamate (R00578, EC 6.3.5.4). Catalysed by asparagine synthase (glutamine-hydrolysing): 143466733.
L-Aspartate => N6-(1,2-Dicarboxyethyl)-AMP. GTP + IMP + L-Aspartate <=> GDP + Orthophosphate + N6-(1,2-Dicarboxyethyl)-AMP (R01135, EC 6.3.4.4). Catalysed by adenylosuccinate synthase: 143462485.
N6-(1,2-Dicarboxyethyl)-AMP => Fumarate. N6-(1,2-Dicarboxyethyl)-AMP <=> Fumarate + AMP (R01083, EC 4.3.2.2). Catalysed by adenylosuccinate lyase: 143450873.
L-Aspartate => N-Carbamoyl-L-aspartate. Carbamoyl phosphate + L-Aspartate <=> Orthophosphate + N-Carbamoyl-L-aspartate (R01397, EC 2.1.3.2). Catalysed by carbamoyl-phosphate synthase / aspartate carbamoyltransferase / dihydroorotase: 143468535.
N-(L-Arginino)succinate => Fumarate. N-(L-Arginino)succinate <=> Fumarate + L-Arginine (R01086, EC 4.3.2.1). Catalysed by argininosuccinate lyase: 143446824.
